D-alanine biosynthesis in Nitrosomonas mobilis

Class: Amino-acid biosynthesis. Proteins placed by automatic annotation (unreviewed entries).

Sub-pathway: D-alanine from L-alanine
Step 1 of 1: alanine racemase (EC 5.1.1.1). Genes: alr (NSMM_260090, A0A1G5SC77)
  L-alanine = D-alanine [RHEA:20249]
